Creatine biosynthesis in Ptilorrhoa leucosticta

Class: Amine and polyamine biosynthesis. Proteins placed by automatic annotation (unreviewed entries).

Sub-pathway: creatine from L-arginine and glycine
Step 1 of 2: glycine amidinotransferase (EC 2.1.4.1). Genes: Gatm (PTILEU_R05766, A0A7K8LQQ5)
  L-arginine + glycine = guanidinoacetate + L-ornithine [RHEA:13201]
